Organism: Homo sapiens
Evidence: text mining, prediction, high-throughput screens or automatic expansion of pathway diagrams; not curated as such by hand

Text-mined or predicted regulation:
Transcription factors without a cited paper, each regulates transcription of [this gene product]: CREB3L1, DEAF1, E2F5, ZNF639, ZNF644, ZNF83 [ReMap, DoRothEA confidence D]; SIX5 [ENCODE-proximal, ReMap, DoRothEA confidence D]; STAT1 [HOCOMOCO, JASPAR, PAZAR, DoRothEA confidence C]; THAP11 [HOCOMOCO, ReMap, DoRothEA confidence C]

Target: IZUMO1
Identifier: Q8IYV9
Protein name: Izumo sperm-egg fusion protein 1